Organism: Petunia axillaris
Source: MapMan bin assignment (PLAZA 5.0)

Genes assigned to this bin (4):
Peaxi162Scf00574g00118, Peaxi162Scf00009g00348, Peaxi162Scf00209g00411, Peaxi162Scf00209g00412

MapMan bin: Phytohormone action > abscisic acid > transport > abscisic acid transporter (AIT)
Identifier: 11.1.4.1
Parent bin: Phytohormone action > abscisic acid > transport
